Oxidative phosphorylation - Molothrus ater (brown-headed cowbird)
KEGG pathway mate00190
Organism: Molothrus ater (brown-headed cowbird) (Eukaryotes > Animals > Birds > Passeriformes)
The steps and any description are KEGG's general ones. This genome's genes are matched to them by orthology.
Only part of this genome's gene assignments is listed here.
Class: Metabolism > Energy metabolism

Reactions
* Ubiquinone + NADH + H+ => Ubiquinol + NAD+. Ubiquinone + NADH + H+ + 4 H+ <=> Ubiquinol + NAD+ + 4 H+ (R11945, EC 7.1.1.2). Catalysed by NADH-ubiquinone oxidoreductase chain 1: ND1 (60253626); NADH-ubiquinone oxidoreductase chain 3: ND3 (60253655); NADH-ubiquinone oxidoreductase chain 4: ND4 (60253636); NADH-ubiquinone oxidoreductase chain 6: ND6 (60253627); NADH dehydrogenase (ubiquinone) Fe-S protein 1: NDUFS1 (118688845); NADH dehydrogenase (ubiquinone) Fe-S protein 3: NDUFS3 (118687080); NADH dehydrogenase (ubiquinone) Fe-S protein 8: NDUFS8 (118687649); NADH dehydrogenase (ubiquinone) flavoprotein 1: NDUFV1 (118687669); NADH dehydrogenase (ubiquinone) flavoprotein 2: NDUFV2 (118699766).

Other genes on the map
* CYTB (60253656): ubiquinol-cytochrome c reductase cytochrome b subunit [K00412]
* 118700098: ubiquinol-cytochrome c reductase cytochrome c1 subunit [K00413]
* 118691748: ubiquinol-cytochrome c reductase core subunit 1 [K00414]
* 118692544: ubiquinol-cytochrome c reductase core subunit 2 [K00415]
* 118689314: ubiquinol-cytochrome c reductase subunit 6 [K00416]
* 118692325: ubiquinol-cytochrome c reductase subunit 8 [K00418]
* 118693215: ubiquinol-cytochrome c reductase subunit 9 [K00419]
* ATP4A (118701183): H+/K+-exchanging ATPase subunit alpha [K01542; EC 7.2.2.19]
* ATP4B (118691778): H+/K+-exchanging ATPase subunit beta [K01543; EC 7.2.2.19]
* ATP12A (118700385): non-gastric H+/K+-exchanging ATPase [K01544; EC 7.2.2.19]
* ATP8 (60253641): F-type H+-transporting ATPase subunit 8 [K02125]
* ATP6 (60253633): F-type H+-transporting ATPase subunit a [K02126]
* ATP5PB (118696414): F-type H+-transporting ATPase subunit b [K02127]
* ATP5MC3 (118688975): F-type H+-transporting ATPase subunit c [K02128]
* ATP5MC1 (118696778): F-type H+-transporting ATPase subunit c [K02128]
* ATP5ME (118699826): F-type H+-transporting ATPase subunit e [K02129]
* ATP5MF (118692530): F-type H+-transporting ATPase subunit f [K02130]
* ATP5F1A (118699448): F-type H+-transporting ATPase subunit alpha [K02132]
* 118701527: F-type H+-transporting ATPase subunit alpha [K02132]
* ATP5F1B (118697311): F-type H+-transporting ATPase subunit beta [K02133; EC 7.1.2.2]
* ATP5F1D (118697173): F-type H+-transporting ATPase subunit delta [K02134]
* ATP5F1C (118698059): F-type H+-transporting ATPase subunit gamma [K02136]
* ATP5PO (118693304): F-type H+-transporting ATPase subunit O [K02137]
* ATP5PD (118693670): F-type H+-transporting ATPase subunit d [K02138]
* ATP5MG (118695729): F-type H+-transporting ATPase subunit g [K02140]
* ATP6V1H (118701687): V-type H+-transporting ATPase subunit H [K02144]
* ATP6V0D1 (118691224): V-type H+-transporting ATPase subunit d [K02146]
* ATP6V0D2 (118701812): V-type H+-transporting ATPase subunit d [K02146]
* ATP6V1B2 (118695224): V-type H+-transporting ATPase subunit B [K02147]
* ATP6V1C2 (118684806): V-type H+-transporting ATPase subunit C [K02148]
* ATP6V1C1 (118699229): V-type H+-transporting ATPase subunit C [K02148]
* ATP6V1D (118687031): V-type H+-transporting ATPase subunit D [K02149]
* ATP6V1E1 (118698218): V-type H+-transporting ATPase subunit E [K02150]
* ATP6V1G3 (118689637): V-type H+-transporting ATPase subunit G [K02152]
* ATP6V1G1 (118693474): V-type H+-transporting ATPase subunit G [K02152]
* 118688297: V-type H+-transporting ATPase subunit e [K02153]
* ATP6V0E1 (118691931): V-type H+-transporting ATPase subunit e [K02153]
* TCIRG1 (118687648): V-type H+-transporting ATPase subunit a [K02154]
* ATP6V0A2 (118692951): V-type H+-transporting ATPase subunit a [K02154]
* ATP6V0A1 (118696819): V-type H+-transporting ATPase subunit a [K02154]
* ATP6V0A4 (118697898): V-type H+-transporting ATPase subunit a [K02154]
* ATP6V0C (118692454): V-type H+-transporting ATPase 16kDa proteolipid subunit [K02155]
* COX1 (60253647): cytochrome c oxidase subunit 1 [K02256; EC 7.1.1.9]
* 118693726: heme o synthase [K02257; EC 2.5.1.141]
* 118693510: cytochrome c oxidase assembly protein subunit 17 [K02260]
* COX3 (60253634): cytochrome c oxidase subunit 3 [K02262]
* 118691350: cytochrome c oxidase subunit 4 [K02263]
* 118690938: cytochrome c oxidase subunit 5a [K02264]
* 118695162: cytochrome c oxidase subunit 5b [K02265]
* 118692965: cytochrome c oxidase subunit 6a [K02266]
* 118701389: cytochrome c oxidase subunit 6b [K02267]
* 118684268: cytochrome c oxidase subunit 6c [K02268]
* 118698891: cytochrome c oxidase subunit 7b [K02271]
* 118699846: cytochrome c oxidase subunit 7c [K02272]
* ATP6V0B (118689679): V-type H+-transporting ATPase 21kDa proteolipid subunit [K03661]
* NDUFS4 (118699516): NADH dehydrogenase (ubiquinone) Fe-S protein 4 [K03937]
* NDUFS5 (118695515): NADH dehydrogenase (ubiquinone) Fe-S protein 5 [K03938]
* NDUFS6 (118701753): NADH dehydrogenase (ubiquinone) Fe-S protein 6 [K03939]
* NDUFV3 (118690886): NADH dehydrogenase (ubiquinone) flavoprotein 3 [K03944]
* NDUFA2 (118692275): NADH dehydrogenase (ubiquinone) 1 alpha subcomplex subunit 2 [K03946]
* NDUFA5 (118697607): NADH dehydrogenase (ubiquinone) 1 alpha subcomplex subunit 5 [K03949]
* NDUFA8 (118693497): NADH dehydrogenase (ubiquinone) 1 alpha subcomplex subunit 8 [K03952]
* NDUFA9 (118700452): NADH dehydrogenase (ubiquinone) 1 alpha subcomplex subunit 9 [K03953]
* NDUFAB1 (118692778): NADH dehydrogenase (ubiquinone) 1 alpha/beta subcomplex 1, acyl-carrier protein [K03955]
* NDUFB2 (118700522): NADH dehydrogenase (ubiquinone) 1 beta subcomplex subunit 2 [K03958]
* NDUFB3 (118688623): NADH dehydrogenase (ubiquinone) 1 beta subcomplex subunit 3 [K03959]
* NDUFB5 (118690355): NADH dehydrogenase (ubiquinone) 1 beta subcomplex subunit 5 [K03961]
* NDUFB8 (118688478): NADH dehydrogenase (ubiquinone) 1 beta subcomplex subunit 8 [K03964]
* NDUFB10 (118692814): NADH dehydrogenase (ubiquinone) 1 beta subcomplex subunit 10 [K03966]
* NDUFC1 (118700271): NADH dehydrogenase (ubiquinone) 1 subunit C1 [K03967]
* 118701380: cytochrome c [K08738]
* NDUFA12 (118697803): NADH dehydrogenase (ubiquinone) 1 alpha subcomplex subunit 12 [K11352]
* NDUFA13 (118697152): NADH dehydrogenase (ubiquinone) 1 alpha subcomplex subunit 13 [K11353]

Modules complete in this genome
* Cytochrome bc1 complex respiratory unit (M00151)
* V-type ATPase, eukaryotes (M00160)
